A KEGG organism pathway
Organism: Weissella tructae WS08 (Prokaryotes > Bacteria > Bacilli > Weissella)
Projected from a reference pathway through KEGG orthologs, so not all of it need apply to this organism.
Only part of this genome's gene assignments is listed here.

## Genes
  WS08_0089: DnaC protein [K02314; EC 5.6.2.3]
  WS08_0489: DNA primase [K02316; EC 2.7.7.101]
  WS08_0499: DNA-directed DNA polymerase [K02335; EC 2.7.7.7]
  WS08_0743: DNA-directed DNA polymerase [K02337; EC 2.7.7.7]
  WS08_0004: DNA polymerase III subunit beta [K02338; EC 2.7.7.7]
  WS08_0410: DNA polymerase III subunit delta [K02340; EC 2.7.7.7]
  WS08_1106: DnaX_1 protein [K02341; EC 2.7.7.7]
  WS08_0207: DNA polymerase III, epsilon subunit [K02342; EC 2.7.7.7]
  WS08_1112: DNA-directed DNA polymerase [K02343; EC 2.7.7.7]
  WS08_0049: Single-stranded DNA-binding protein [K03111]
  WS08_0531: TopB_2 protein [K03169; EC 5.6.2.1]
  WS08_0504: replication initiation and membrane attachment protein [K03346]
  WS08_0396: holliday junction DNA helicase RuvA [K03550]
  WS08_0397: Holliday junction ATP-dependent DNA helicase RuvB [K03551; EC 5.6.2.4]
  WS08_0791: recombination protein RecA [K03553]
  WS08_0942: regulatory protein [K03565]
  WS08_0312: ATP-dependent RecD-like DNA helicase [K03581; EC 3.1.11.5]
  WS08_0374: DNA repair protein RecO [K03584]
  WS08_0833: hypothetical protein [K03584]
  WS08_0006: DNA replication and repair protein RecF [K03629]
  WS08_0900: DNA repair protein RecN (Recombination protein N) [K03631]
  WS08_0725: ATP-dependent DNA helicase, RecQ family [K03654; EC 5.6.2.4]
  WS08_0330: ATP-dependent DNA helicase RecG [K03655; EC 5.6.2.4]
  WS08_0067: DNA helicase [K03657; EC 5.6.2.4]
  WS08_0600: DNA helicase [K03657; EC 5.6.2.4]
  WS08_0790: DNA helicase [K03657; EC 5.6.2.4]
  WS08_0608: recombination protein U [K03700]
  WS08_0126: DNA polymerase III PolC-type [K03763; EC 2.7.7.7]
  WS08_0319: Primosomal protein N' [K04066; EC 5.6.2.4]
  WS08_1110: recombination protein RecR [K06187]
  WS08_0765: single-stranded-DNA-specific exonuclease [K07462; EC 3.1.-.-]
  WS08_0505: primosomal protein DnaI [K11144]
  WS08_0039: ATP-dependent helicase/nuclease subunit A [K16898; EC 5.6.2.4, 3.1.-.-]
  WS08_0038: AddB protein [K16899; EC 5.6.2.4, 3.1.-.-]

Name of this pathway: Homologous recombination - Weissella tructae WS08
KEGG pathway wce03440
Class: Genetic Information Processing > Replication and repair
